Organism: Kozakia baliensis DSM 14400, genome GCF_001787335.1 (Alphaproteobacteria); 5 of 8 orthologous groups of one pathway present.

- PdxB, 4-phosphoerythronate dehydrogenase (COG1052; EC 1.1.1.290): A0U89_RS12760 (WP_070403385.1, 310 aa)
  4-phospho-D-erythronate + NAD(+) = (R)-3-hydroxy-2-oxo-4-phosphooxybutanoate + NADH + H(+)
- dxs, Deoxyxylulose-5-phosphate synthase (COG1154; EC 2.2.1.7): A0U89_RS04610 (WP_070402274.1, 664 aa)
  D-glyceraldehyde 3-phosphate + pyruvate + H(+) = 1-deoxy-D-xylulose 5-phosphate + CO2
- pdxA, 4-hydroxy-L-threonine phosphate dehydrogenase PdxA (COG1995; EC 1.1.1.262): A0U89_RS01725 (WP_070401894.1, 329 aa)
  4-(phosphooxy)-L-threonine + NAD(+) = 3-amino-2-oxopropyl phosphate + CO2 + NADH
- pdxJ, Pyridoxine 5'-phosphate synthase PdxJ (COG0854; EC 2.6.99.2): A0U89_RS01730 (WP_070401895.1, 243 aa)
  3-amino-2-oxopropyl phosphate + 1-deoxy-D-xylulose 5-phosphate = pyridoxine 5'-phosphate + phosphate + 2 H2O + H(+)
- pdxH, Pyridoxine/pyridoxamine 5'-phosphate oxidase (COG0259; EC 1.4.3.5): A0U89_RS04395 (WP_070403628.1, 180 aa)
  (1) pyridoxamine 5'-phosphate + O2 + H2O = pyridoxal 5'-phosphate + H2O2 + NH4(+). (2) pyridoxine 5'-phosphate + O2 = pyridoxal 5'-phosphate + H2O2
Not found in this genome: pdxK (COG2240), SNZ1 (COG0214), SNZ2 (COG0311)

Pathway or system: Pyridoxal phosphate biosynthesis.
